Organism: Nanchangia anserum. Proteins placed by automatic annotation (unreviewed entries).

Sub-pathway: D-alanine from L-alanine
Step 1 of 1: alanine racemase (EC 5.1.1.1). Genes: alr (H8R10_06935, A0A8I0G8Q8)
  L-alanine = D-alanine [RHEA:20249]

Pathway: D-alanine biosynthesis (amino-acid biosynthesis) in Nanchangia anserum.
